Pathway: Oxidative phosphorylation - Rhodomicrobium lacus
KEGG pathway rlac00190
Organism: Rhodomicrobium lacus (Prokaryotes > Bacteria > Alphaproteobacteria > Rhodomicrobium)
Derived from the reference map by orthology, which does not show that the pathway is active here.
Only part of this genome's gene assignments is listed here.
Class: Metabolism > Energy metabolism

Reactions:
Succinate + Quinone => Fumarate + Hydroquinone. Quinone + Succinate <=> Hydroquinone + Fumarate (R02164, EC 1.3.5.1). Catalysed by succinate dehydrogenase flavoprotein subunit: sdhA (QMO75_06815); succinate dehydrogenase iron-sulfur subunit: QMO75_07495; succinate dehydrogenase cytochrome b subunit: sdhC (QMO75_06805); succinate dehydrogenase membrane anchor subunit: sdhD (QMO75_06810); succinate dehydrogenase flavoprotein subunit: frdA (QMO75_10955); succinate dehydrogenase iron-sulfur subunit: QMO75_10950; succinate dehydrogenase subunit C: QMO75_10945; succinate dehydrogenase subunit D: frdD (QMO75_10940).
Ubiquinone + NADH + H+ => Ubiquinol + NAD+. Ubiquinone + NADH + H+ + 4 H+ <=> Ubiquinol + NAD+ + 4 H+ (R11945, EC 7.1.1.2). Catalysed by NADH-quinone oxidoreductase subunit A: QMO75_16870; NADH-quinone oxidoreductase subunit C: QMO75_16860; NADH-quinone oxidoreductase subunit D: QMO75_16850; NADH-quinone oxidoreductase subunit E: nuoE (QMO75_16835); NADH-quinone oxidoreductase subunit F: nuoF (QMO75_16830); NADH-quinone oxidoreductase subunit G: nuoG (QMO75_08570); NADH-quinone oxidoreductase subunit H: nuoH (QMO75_08575); NADH-quinone oxidoreductase subunit I: nuoI (QMO75_08580); NADH-quinone oxidoreductase subunit J: QMO75_08585; NADH-quinone oxidoreductase subunit K: nuoK (QMO75_08590); NADH-quinone oxidoreductase subunit L: nuoL (QMO75_08595); NADH-quinone oxidoreductase subunit M: QMO75_08600; NADH-quinone oxidoreductase subunit N: nuoN (QMO75_08605).

Other genes on the map:
ccoN (QMO75_13310): cytochrome-c oxidase, cbb3-type subunit I [K00404; EC 7.1.1.9]
ccoO (QMO75_13305): cytochrome c oxidase cbb3-type subunit II [K00405]
ccoP (QMO75_13295): cytochrome c oxidase cbb3-type subunit III [K00406]
petA (QMO75_02085): ubiquinol-cytochrome c reductase iron-sulfur subunit [K00411; EC 7.1.1.8]
petA (QMO75_04785): ubiquinol-cytochrome c reductase iron-sulfur subunit [K00411; EC 7.1.1.8]
cydX (QMO75_14145): cytochrome bd-I oxidase subunit CydX [K00424; EC 7.1.1.7]
QMO75_01720: cytochrome ubiquinol oxidase subunit I [K00425; EC 7.1.1.7]
QMO75_14135: cytochrome ubiquinol oxidase subunit I [K00425; EC 7.1.1.7]
cydB (QMO75_01715): cytochrome d ubiquinol oxidase subunit II [K00426; EC 7.1.1.7]
cydB (QMO75_14140): cytochrome d ubiquinol oxidase subunit II [K00426; EC 7.1.1.7]
QMO75_01165: RNA degradosome polyphosphate kinase [K00937; EC 2.7.4.1]
ppa (QMO75_05195): inorganic diphosphatase [K01507; EC 3.6.1.1]
QMO75_07200: F0F1 ATP synthase subunit B' [K02109]
atpA (QMO75_00260): F0F1 ATP synthase subunit alpha [K02111; EC 7.1.2.2, 7.2.2.1]
atpD (QMO75_00270): F0F1 ATP synthase subunit beta [K02112; EC 7.1.2.2, 7.2.2.1]
atpC (QMO75_00275): F-type H+-transporting ATPase subunit epsilon [K02114]
QMO75_03320: cytochrome c family protein [K08738]

Modules complete in this genome:
Fumarate reductase, prokaryotes (M00150)
Cytochrome c oxidase, cbb3-type (M00156)
Cytochrome bd ubiquinol oxidase (M00153)
Succinate dehydrogenase, prokaryotes (M00149)
Cytochrome bc1 complex respiratory unit (M00151)
F-type ATPase, prokaryotes and chloroplasts (M00157)
